Pathway: Aminobenzoate degradation - Azospirillum oryzae
KEGG pathway aoz00627
Organism: Azospirillum oryzae (Prokaryotes > Bacteria > Alphaproteobacteria > Azospirillum)
The steps and any description are KEGG's general ones. This genome's genes are matched to them by orthology.
Only part of this genome's gene assignments is listed here.
Class: Metabolism > Xenobiotics biodegradation and metabolism

[Reactions]
- Anthranilate => Anthraniloyl-CoA. ATP + Anthranilate + CoA <=> AMP + Diphosphate + Anthraniloyl-CoA (R00982, EC 6.2.1.32). Catalysed by 2-aminobenzoate-CoA ligase: HUE56_27380.
- Benzoyl phosphate => Benzoate. Benzoyl phosphate + H2O <=> Benzoate + Orthophosphate (R01421, EC 3.6.1.7). Catalysed by acylphosphatase: HUE56_21550.
- (S)-4-Hydroxymandelate => 4-Hydroxyphenylglyoxylate. (S)-4-Hydroxymandelate + Acceptor <=> 4-Hydroxyphenylglyoxylate + Reduced acceptor (R04160, EC 1.1.99.31). Catalysed by (S)-mandelate dehydrogenase: HUE56_26160.
- (S)-Mandelate => alpha-Oxo-benzeneacetic acid. (S)-Mandelate + FMN <=> alpha-Oxo-benzeneacetic acid + Reduced FMN (R07664, EC 1.1.99.31). Catalysed by (S)-mandelate dehydrogenase: HUE56_26160.
- Phenol => 4-Hydroxybenzoate. 4-Hydroxybenzoate <=> Phenol + CO2 (R01238, EC 4.1.1.61). Catalysed by flavin prenyltransferase: HUE56_15840, HUE56_25765.
- Crotonoyl-CoA => (S)-3-Hydroxybutanoyl-CoA. (S)-3-Hydroxybutanoyl-CoA <=> Crotonoyl-CoA + H2O (R03026, EC 4.2.1.17). Catalysed by enoyl-CoA hydratase: HUE56_09420.
- Benzamide => Benzoate. Benzamide + H2O <=> Benzoate + Ammonia (R05590, EC 3.5.1.4). Catalysed by amidase: HUE56_02055, HUE56_07650, HUE56_28290.
- 3-Hydroxy-5-oxohexanoate => 3-Hydroxy-5-oxohexanoyl-CoA. 3-Hydroxy-5-oxohexanoate + Acetyl-CoA <=> 3-Hydroxy-5-oxohexanoyl-CoA + Acetate (R07832, EC 2.8.3.8). Catalysed by acetate CoA/acetoacetate CoA-transferase alpha subunit: HUE56_05865, HUE56_08370; acetate CoA/acetoacetate CoA-transferase beta subunit: HUE56_05860, HUE56_08365.
- Links 4-Nitrobenzoate and 4-Hydroxylaminobenzoate. 4-Nitrobenzoate + 2 NADPH + 2 H+ <=> 4-Hydroxylaminobenzoate + 2 NADP+ + H2O (R13557, EC 1.7.1.-). Catalysed by 4-nitrobenzoate reductase: HUE56_25990.
